# Cornified envelope formation - Hydractinia symbiolongicarpus
KEGG pathway hsy04382
Organism: Hydractinia symbiolongicarpus (Eukaryotes > Animals > other Eumetazoa > Cnidarians)
Genes are placed on KEGG's reference pathway by orthology. The organism may not use every step.
Class: Organismal Systems > Development and regeneration

Genes:
- 130629477: serine palmitoyltransferase 1-like [K00654; EC 2.3.1.50]
- 130629490: serine palmitoyltransferase 1-like [K00654; EC 2.3.1.50]
- 130656467: serine palmitoyltransferase 2-like [K00654; EC 2.3.1.50]
- 130630228: ceramide glucosyltransferase-B-like isoform X1 [K00720; EC 2.4.1.80]
- 130613275: endoprotease bli-like isoform X1 [K01349; EC 3.4.21.75]
- 130645391: PC3-like endoprotease variant B [K01349; EC 3.4.21.75]
- 130624953: histidine ammonia-lyase-like isoform X1 [K01745; EC 4.3.1.3]
- 130625070: histidine ammonia-lyase-like [K01745; EC 4.3.1.3]
- 130629342: serine/threonine-protein phosphatase 2A 65 kDa regulatory subunit A alpha isoform-like [K03456]
- 130636759: serine/threonine-protein phosphatase 2A 65 kDa regulatory subunit A alpha isoform-like [K03456]
- 130645377: serine/threonine-protein phosphatase 2A 55 kDa regulatory subunit B alpha isoform-like [K04354]
- 130653977: serine/threonine-protein phosphatase 2A catalytic subunit beta isoform [K04382; EC 3.1.3.16]
- 130657732: 3-ketodihydrosphingosine reductase-like [K04708; EC 1.1.1.102]
- 130612977: coagulation factor XIII A chain-like [K05619; EC 2.3.2.13]
- 130649182: protein-glutamine gamma-glutamyltransferase E-like isoform X1 [K05619; EC 2.3.2.13]
- 130655404: hemocyte protein-glutamine gamma-glutamyltransferase-like [K05619; EC 2.3.2.13]
- 130641794: ATP-binding cassette, subfamily A (ABC1), member 12 [K05646]
- 130641437: uncharacterized protein LOC130641437 [K06087]
- 130636768: collagen alpha-1(I) chain-like [K06237]
- 130636792: collagen alpha-1(I) chain-like [K06237]
- 130636586: laminin subunit alpha-like [K06240]
- 130637009: laminin subunit alpha-like [K06240]
- 130621934: integrin alpha-3-like [K06485]
- 130656566: prostasin [K08664; EC 3.4.21.-]
- 130636381: long-chain fatty acid transport protein 1-like isoform X1 [K08745; EC 6.2.1.-]
- 130613334: elongation of very long chain fatty acids protein AAEL008004-like isoform X1 [K10249; EC 2.3.1.199]
- 130647934: elongation of very long chain fatty acids protein 4-like [K10249; EC 2.3.1.199]
- 130662640: elongation of very long chain fatty acids protein 4-like [K10249; EC 2.3.1.199]
- 130636558: serine/threonine-protein phosphatase 2A regulatory subunit B'' subunit beta-like [K11583]
- 130656956: serine/threonine-protein phosphatase 2A regulatory subunit B'' subunit gamma-like [K11583]
- 130657563: serine/threonine-protein phosphatase 2A 56 kDa regulatory subunit gamma isoform-like isoform X1 [K11584]
- 130658010: serine/threonine-protein phosphatase 2A 56 kDa regulatory subunit epsilon isoform-like [K11584]
- 130613948: (Lyso)-N-acylphosphatidylethanolamine lipase-like [K13699; EC 2.3.1.51]
- 130646625: non-lysosomal glucosylceramidase-like [K17108; EC 3.2.1.45]
- 130621681: polyunsaturated fatty acid 5-lipoxygenase-like [K18684; EC 4.2.1.152, 5.4.4.7]
